Peptidoglycan recycling in Larkinella knui

Class: Cell wall biogenesis. Proteins placed by automatic annotation (unreviewed entries).

Member: anhydro-N-acetylmuramic acid kinase (EC 2.7.1.170). Genes: anmK (EHT87_27675, A0A3P1CCW8)
  1,6-anhydro-N-acetyl-beta-muramate + ATP + H2O = N-acetyl-D-muramate 6-phosphate + ADP + H(+) [RHEA:24952]
